# Folate transport and metabolism - Pandoraea faecigallinarum
KEGG pathway pfg04981
Organism: Pandoraea faecigallinarum (Prokaryotes > Bacteria > Betaproteobacteria > Pandoraea)
Genes are placed on KEGG's reference pathway by orthology. The organism may not use every step.
Class: Organismal Systems > Digestive system

Genes:
- AB870_12925: 5-formyltetrahydrofolate cyclo-ligase [K01934; EC 6.3.3.2]
- AB870_19225: diacylglycerol kinase [K00287; EC 1.5.1.3]
- glyA (AB870_04200): serine hydroxymethyltransferase [K00600; EC 2.1.2.1]
- AB870_19230: thymidylate synthase [K00560; EC 2.1.1.45]
- AB870_13505: methionine synthase [K00548; EC 2.1.1.13]
- AB870_13510: 5-methyltetrahydrofolate--homocysteine methyltransferase [K00548; EC 2.1.1.13]
